Organism: Halosaccharopolyspora lacisalsi. Proteins placed by automatic annotation (unreviewed entries).

Member: pyridoxal 5'-phosphate synthase (glutamine hydrolyzing) (EC 4.3.3.6). Genes: pdxS (FHX42_000807, A0A839DXK9)
  aldehydo-D-ribose 5-phosphate + D-glyceraldehyde 3-phosphate + L-glutamine = pyridoxal 5'-phosphate + L-glutamate + phosphate + 3 H2O + H(+) [RHEA:31507]
Member: pyridoxal 5'-phosphate synthase (glutamine hydrolyzing) (EC 4.3.3.6); glutaminase (EC 3.5.1.2). Genes: pdxT (FHX42_000812, A0A839DQY8)
  aldehydo-D-ribose 5-phosphate + D-glyceraldehyde 3-phosphate + L-glutamine = pyridoxal 5'-phosphate + L-glutamate + phosphate + 3 H2O + H(+) [RHEA:31507]
  L-glutamine + H2O = L-glutamate + NH4(+) [RHEA:15889]

Pathway: pyridoxal 5'-phosphate biosynthesis (cofactor biosynthesis) in Halosaccharopolyspora lacisalsi.
